# RNA biosynthesis (part 2 of 2)

Organism: Actinidia chinensis
Source: MapMan bin assignment (PLAZA 5.0)

RNA biosynthesis > transcriptional regulation, continued:
Actinidia22829, Actinidia20371, Actinidia35050, Actinidia28351, Actinidia32964, Actinidia05226, Actinidia26883, Actinidia13114, Actinidia12834, Actinidia06492, Actinidia01210, Actinidia25599, Actinidia01982, Actinidia40368, Actinidia00568, Actinidia26029, Actinidia31666, Actinidia08431, Actinidia19323, Actinidia01946, Actinidia27029, Actinidia30935, Actinidia03591, Actinidia20047, Actinidia33233,
Actinidia23845, Actinidia03781, Actinidia32828, Actinidia40483, Actinidia36637, Actinidia28739, Actinidia37912, Actinidia11056, Actinidia26284, Actinidia09441, Actinidia02712, Actinidia39788, Actinidia06271, Actinidia23666, Actinidia16406, Actinidia18420, Actinidia01529, Actinidia12977, Actinidia32624, Actinidia31887, Actinidia39421, Actinidia18788, Actinidia20928, Actinidia15578, Actinidia37904,
Actinidia39337, Actinidia05530, Actinidia37648, Actinidia39688, Actinidia38175, Actinidia11629, Actinidia18787, Actinidia00190, Actinidia03725, Actinidia01401, Actinidia11692, Actinidia32566, Actinidia32184, Actinidia38770, Actinidia05541, Actinidia08197, Actinidia15740, Actinidia28819, Actinidia15396, Actinidia21506, Actinidia04161, Actinidia31632, Actinidia17567, Actinidia08003, Actinidia16613,
Actinidia11544, Actinidia19012, Actinidia32892, Actinidia12937, Actinidia18936, Actinidia06591, Actinidia05238, Actinidia04842, Actinidia22810, Actinidia16316, Actinidia36786, Actinidia22650, Actinidia35086, Actinidia03155, Actinidia07616, Actinidia16623, Actinidia06209, Actinidia36620, Actinidia20414, Actinidia16789, Actinidia14244, Actinidia04032, Actinidia13096, Actinidia15450, Actinidia09501,
Actinidia20589, Actinidia17926, Actinidia09627, Actinidia07090, Actinidia21691, Actinidia05315, Actinidia13484, Actinidia16980, Actinidia02807, Actinidia36499, Actinidia39893, Actinidia01235, Actinidia13407, Actinidia15551, Actinidia05650, Actinidia18855, Actinidia25389, Actinidia13745, Actinidia18880, Actinidia19050, Actinidia38004, Actinidia13535, Actinidia17069, Actinidia22477, Actinidia05140,
Actinidia03260, Actinidia36011, Actinidia23092, Actinidia12292, Actinidia33940, Actinidia29675, Actinidia35222, Actinidia08975, Actinidia37591, Actinidia17168, Actinidia14904, Actinidia12474, Actinidia17076, Actinidia27990, Actinidia28859, Actinidia23568, Actinidia28885, Actinidia11966, Actinidia28219, Actinidia19959, Actinidia39014, Actinidia35689, Actinidia18201, Actinidia19174, Actinidia24627,
Actinidia22648, Actinidia04956, Actinidia33370, Actinidia19604, Actinidia36877, Actinidia09371, Actinidia33423, Actinidia14439, Actinidia36212, Actinidia08954, Actinidia05495, Actinidia36307, Actinidia26649, Actinidia26670, Actinidia20396, Actinidia33302, Actinidia22793, Actinidia03607, Actinidia01859, Actinidia12260, Actinidia19350, Actinidia00474, Actinidia10972, Actinidia40126, Actinidia15099,
Actinidia40205, Actinidia34199, Actinidia40246, Actinidia03451, Actinidia35599, Actinidia00187, Actinidia06772, Actinidia05467, Actinidia07020, Actinidia14908, Actinidia01094, Actinidia19283, Actinidia04298, Actinidia28445, Actinidia07068, Actinidia10341, Actinidia17866, Actinidia05362, Actinidia38624, Actinidia27275, Actinidia06231, Actinidia38428, Actinidia14857, Actinidia32096, Actinidia19592,
Actinidia28803, Actinidia27881, Actinidia05004, Actinidia05873, Actinidia14619, Actinidia38437, Actinidia15403, Actinidia22532, Actinidia15279, Actinidia25356, Actinidia35163, Actinidia16587, Actinidia33036, Actinidia28944, Actinidia18264, Actinidia31005, Actinidia15363, Actinidia23284, Actinidia11001, Actinidia22565, Actinidia05893, Actinidia13662, Actinidia14865, Actinidia26237, Actinidia36544,
Actinidia29082, Actinidia27796, Actinidia23303, Actinidia16160, Actinidia17503, Actinidia38241, Actinidia26109, Actinidia39127, Actinidia09958, Actinidia21512, Actinidia07125, Actinidia15519, Actinidia30307, Actinidia34969, Actinidia28109, Actinidia10816, Actinidia31813, Actinidia34083, Actinidia19191, Actinidia39486, Actinidia18480, Actinidia05647, Actinidia23330, Actinidia12111, Actinidia36021,
Actinidia12108, Actinidia38790, Actinidia32342, Actinidia22047, Actinidia21061, Actinidia09980, Actinidia32245, Actinidia04735, Actinidia37835, Actinidia19673, Actinidia01321, Actinidia15795, Actinidia07680, Actinidia35367, Actinidia16561, Actinidia07746, Actinidia00429, Actinidia08093, Actinidia10440, Actinidia01090, Actinidia37082, Actinidia15232, Actinidia29529, Actinidia30826, Actinidia15584,
Actinidia20908, Actinidia03376, Actinidia02954, Actinidia06886, Actinidia18549, Actinidia18975, Actinidia33194, Actinidia38470, Actinidia23975, Actinidia34366, Actinidia36564, Actinidia04911, Actinidia11337, Actinidia11992, Actinidia24096, Actinidia03370, Actinidia23065, Actinidia28200, Actinidia38257, Actinidia02845, Actinidia11156, Actinidia06767, Actinidia17163, Actinidia02515, Actinidia25404,
Actinidia36222, Actinidia15640, Actinidia17308, Actinidia07606, Actinidia10380, Actinidia39485, Actinidia37677, Actinidia31709, Actinidia32156, Actinidia16575, Actinidia24253, Actinidia32541, Actinidia05881, Actinidia05958, Actinidia02058, Actinidia19903, Actinidia38677, Actinidia04275, Actinidia14346, Actinidia11562, Actinidia39256, Actinidia19528, Actinidia07174, Actinidia24705, Actinidia28658,
Actinidia26249, Actinidia18373, Actinidia26844, Actinidia01558, Actinidia23673, Actinidia25974, Actinidia38640, Actinidia32294, Actinidia05263, Actinidia12241, Actinidia39768, Actinidia20104, Actinidia04819, Actinidia22789, Actinidia36462, Actinidia18522, Actinidia28419, Actinidia29081, Actinidia25514, Actinidia36957, Actinidia23894, Actinidia11806, Actinidia01691, Actinidia11926, Actinidia38344,
Actinidia38831, Actinidia12593, Actinidia27342, Actinidia09776, Actinidia35726, Actinidia16390, Actinidia24033, Actinidia11128, Actinidia35031, Actinidia11951, Actinidia17788, Actinidia31703, Actinidia33167, Actinidia39255, Actinidia06429, Actinidia17266, Actinidia13912, Actinidia18932, Actinidia35701, Actinidia39329, Actinidia36266, Actinidia00378, Actinidia33496, Actinidia36010, Actinidia22745,
Actinidia33206, Actinidia25608, Actinidia05437, Actinidia23444, Actinidia16193, Actinidia31802, Actinidia01535, Actinidia27632, Actinidia24175, Actinidia19629, Actinidia09144, Actinidia39670, Actinidia36885, Actinidia34495, Actinidia12492, Actinidia32364, Actinidia31235, Actinidia27603, Actinidia13333, Actinidia37615, Actinidia25116, Actinidia23667, Actinidia13674, Actinidia12967, Actinidia16022,
Actinidia35239, Actinidia04410, Actinidia37629, Actinidia18619, Actinidia10631, Actinidia10024, Actinidia27892, Actinidia25222, Actinidia09966, Actinidia35022, Actinidia17228, Actinidia10995, Actinidia36211, Actinidia27858, Actinidia00959, Actinidia04458, Actinidia08878, Actinidia30810, Actinidia19565, Actinidia30610, Actinidia00246, Actinidia15747, Actinidia24277, Actinidia25177, Actinidia20618,
Actinidia14240, Actinidia30334, Actinidia11334, Actinidia22333, Actinidia10842, Actinidia08147, Actinidia00146, Actinidia10845, Actinidia39895, Actinidia16410, Actinidia05668, Actinidia29527, Actinidia22214, Actinidia19928, Actinidia12365, Actinidia27956, Actinidia26418, Actinidia21025, Actinidia39526, Actinidia01566, Actinidia40415, Actinidia01933, Actinidia19040, Actinidia17695, Actinidia35697,
Actinidia17047, Actinidia10847, Actinidia33320, Actinidia30146, Actinidia08065, Actinidia38064, Actinidia03523, Actinidia02587, Actinidia16795, Actinidia02671, Actinidia06891, Actinidia18325, Actinidia12486, Actinidia27929, Actinidia16614, Actinidia36839, Actinidia09430, Actinidia21713, Actinidia23987, Actinidia06917, Actinidia05642, Actinidia12752, Actinidia19843, Actinidia26735, Actinidia20254,
Actinidia39061, Actinidia33599, Actinidia16492, Actinidia05252, Actinidia31862, Actinidia22349, Actinidia24986, Actinidia09555, Actinidia21016, Actinidia05227, Actinidia26628, Actinidia30280, Actinidia24710, Actinidia13916, Actinidia37683, Actinidia27344, Actinidia30547, Actinidia09869, Actinidia36919, Actinidia11669, Actinidia23864, Actinidia29313, Actinidia10593, Actinidia19836, Actinidia10073,
Actinidia31573, Actinidia22781, Actinidia07654, Actinidia16197, Actinidia27455, Actinidia06571, Actinidia10222, Actinidia22149, Actinidia39007, Actinidia12503, Actinidia30050, Actinidia03019, Actinidia29091, Actinidia07612, Actinidia36216, Actinidia30799, Actinidia00324, Actinidia29125, Actinidia14448, Actinidia21425, Actinidia25244, Actinidia00773, Actinidia19879, Actinidia16799, Actinidia22541,
Actinidia17320, Actinidia06642, Actinidia10862, Actinidia09979, Actinidia04093, Actinidia39428, Actinidia02038, Actinidia25604, Actinidia32530, Actinidia34010, Actinidia33616, Actinidia35246, Actinidia22783, Actinidia24841, Actinidia26208, Actinidia06658, Actinidia38107, Actinidia18877, Actinidia37667, Actinidia04217, Actinidia08058, Actinidia32681, Actinidia18489, Actinidia25820, Actinidia15168,
Actinidia25144, Actinidia35313, Actinidia27431, Actinidia28113, Actinidia38397, Actinidia03289, Actinidia21600, Actinidia04791, Actinidia07098, Actinidia05139, Actinidia18311, Actinidia29873, Actinidia18077, Actinidia00404, Actinidia03110, Actinidia26491, Actinidia08355, Actinidia12196, Actinidia16452, Actinidia29508, Actinidia14801, Actinidia29821, Actinidia19430, Actinidia26957, Actinidia18076,
Actinidia05216, Actinidia30630, Actinidia11743, Actinidia25266, Actinidia18310, Actinidia30653, Actinidia02360, Actinidia28491, Actinidia33333, Actinidia03568, Actinidia26382, Actinidia39755, Actinidia26578, Actinidia31209, Actinidia03662, Actinidia33731, Actinidia38068, Actinidia01875, Actinidia29544, Actinidia29096, Actinidia12165, Actinidia23351, Actinidia00685, Actinidia05515, Actinidia38164,
Actinidia14813, Actinidia18534, Actinidia39633, Actinidia02120, Actinidia02926, Actinidia19189, Actinidia06782, Actinidia31309, Actinidia22023, Actinidia39301, Actinidia25863, Actinidia07322, Actinidia18728, Actinidia18790, Actinidia08013, Actinidia19046, Actinidia15542, Actinidia02924, Actinidia18810, Actinidia22699, Actinidia31225, Actinidia35003, Actinidia28130, Actinidia31997, Actinidia35767,
Actinidia34493, Actinidia11086, Actinidia20674, Actinidia18795, Actinidia33073, Actinidia12663, Actinidia14037, Actinidia18503, Actinidia35803, Actinidia09636, Actinidia29488, Actinidia26161, Actinidia20154, Actinidia25395, Actinidia14036, Actinidia25622, Actinidia27284, Actinidia20408, Actinidia39886, Actinidia05281, Actinidia36781, Actinidia01343, Actinidia20440, Actinidia02409, Actinidia28360,
Actinidia23565, Actinidia10111, Actinidia31283, Actinidia14817, Actinidia22635, Actinidia32415, Actinidia09039, Actinidia34363, Actinidia02461, Actinidia17546, Actinidia32804, Actinidia02076, Actinidia17188, Actinidia20038, Actinidia21767, Actinidia29831, Actinidia27986, Actinidia26913, Actinidia25518, Actinidia09086, Actinidia22077, Actinidia12229, Actinidia06078, Actinidia09751, Actinidia22851,
Actinidia14847, Actinidia02104, Actinidia19980, Actinidia22273, Actinidia24276, Actinidia09341, Actinidia35687, Actinidia20911, Actinidia35574, Actinidia02447, Actinidia32173, Actinidia03764, Actinidia23675, Actinidia13678, Actinidia03158, Actinidia25747, Actinidia32187, Actinidia20471, Actinidia24063, Actinidia20621, Actinidia07970, Actinidia16416, Actinidia24539, Actinidia19327, Actinidia38100,
Actinidia32077, Actinidia11955, Actinidia19467, Actinidia00380, Actinidia23668, Actinidia14615, Actinidia00673, Actinidia00821, Actinidia16252, Actinidia31772, Actinidia24842, Actinidia07627, Actinidia37085, Actinidia09392, Actinidia39543, Actinidia29810, Actinidia28908, Actinidia23164, Actinidia05186, Actinidia14697, Actinidia25401, Actinidia08251, Actinidia29570, Actinidia08688, Actinidia17480,
Actinidia32186, Actinidia26954, Actinidia09161, Actinidia36401, Actinidia34076, Actinidia08250, Actinidia14796, Actinidia13140, Actinidia34093, Actinidia36508, Actinidia14576, Actinidia38522, Actinidia32668, Actinidia35635, Actinidia22640, Actinidia30448, Actinidia37473, Actinidia19248, Actinidia02433, Actinidia17357, Actinidia32864, Actinidia27407, Actinidia24846, Actinidia20740, Actinidia28828,
Actinidia30542, Actinidia06529, Actinidia22688, Actinidia34794, Actinidia34998, Actinidia12098, Actinidia12691, Actinidia24322, Actinidia39235, Actinidia12112, Actinidia29520, Actinidia38946, Actinidia18686, Actinidia32188, Actinidia18724, Actinidia31901, Actinidia01680, Actinidia03688, Actinidia03873, Actinidia09518, Actinidia23095, Actinidia15832, Actinidia15134, Actinidia06693, Actinidia27022,
Actinidia00895, Actinidia03298, Actinidia05314, Actinidia39669, Actinidia17588, Actinidia02927, Actinidia17646, Actinidia17165, Actinidia11051, Actinidia19512, Actinidia23431, Actinidia08622, Actinidia34541, Actinidia34278, Actinidia10240, Actinidia14585, Actinidia06608, Actinidia26132, Actinidia30297, Actinidia06959, Actinidia00382, Actinidia13398, Actinidia00095, Actinidia35805, Actinidia27418,
Actinidia25905, Actinidia07609, Actinidia19351, Actinidia22709, Actinidia21078, Actinidia28402, Actinidia36791, Actinidia16476, Actinidia37995, Actinidia22924, Actinidia39559, Actinidia04446, Actinidia29510, Actinidia20102, Actinidia17603, Actinidia12064, Actinidia29085, Actinidia36170, Actinidia25911, Actinidia26763, Actinidia01660, Actinidia19377, Actinidia11519, Actinidia40062, Actinidia35138,
Actinidia17548, Actinidia21069, Actinidia18234, Actinidia10189, Actinidia03843, Actinidia31429, Actinidia32445, Actinidia23090, Actinidia06881, Actinidia25969, Actinidia08689, Actinidia12399, Actinidia26687, Actinidia06100, Actinidia19724, Actinidia19124, Actinidia02970, Actinidia34987, Actinidia02940, Actinidia26246, Actinidia02301, Actinidia19231, Actinidia04971, Actinidia00544, Actinidia00106,
Actinidia28695, Actinidia06974, Actinidia38486, Actinidia27380, Actinidia39884, Actinidia24504, Actinidia31667, Actinidia11758, Actinidia26136, Actinidia38035, Actinidia06629, Actinidia33484, Actinidia17578, Actinidia10979, Actinidia16929, Actinidia11736, Actinidia17453, Actinidia29671, Actinidia17456, Actinidia12473, Actinidia27075, Actinidia38595, Actinidia27366, Actinidia26987, Actinidia34228,
Actinidia32874, Actinidia13338, Actinidia23479, Actinidia13205, Actinidia12417, Actinidia13319, Actinidia35554, Actinidia22870, Actinidia18566, Actinidia02177, Actinidia16620, Actinidia27938, Actinidia05608, Actinidia02138, Actinidia19281, Actinidia09695, Actinidia05120, Actinidia05034, Actinidia07882, Actinidia31903, Actinidia27572, Actinidia29702, Actinidia06916, Actinidia03365, Actinidia00046,
Actinidia02772, Actinidia23745, Actinidia36542, Actinidia08804, Actinidia10153, Actinidia13058, Actinidia26137, Actinidia36409, Actinidia27953, Actinidia32674, Actinidia16858, Actinidia08422, Actinidia02412, Actinidia21104, Actinidia32203, Actinidia38499, Actinidia28094, Actinidia02003, Actinidia30102, Actinidia17814, Actinidia07186, Actinidia17610, Actinidia06766, Actinidia31933, Actinidia40418,
Actinidia33797, Actinidia31978, Actinidia15172, Actinidia03739, Actinidia34108, Actinidia27046, Actinidia25785, Actinidia39583, Actinidia07244, Actinidia03379, Actinidia21043, Actinidia06132, Actinidia36843, Actinidia15061, Actinidia22852, Actinidia08932, Actinidia20667, Actinidia37982, Actinidia22514, Actinidia21639, Actinidia07188, Actinidia22476, Actinidia07727, Actinidia37116, Actinidia14113,
Actinidia17084, Actinidia07597, Actinidia22983, Actinidia33196, Actinidia11695, Actinidia06956, Actinidia38819, Actinidia12297, Actinidia33428, Actinidia31605, Actinidia12675, Actinidia07132, Actinidia11062, Actinidia20652, Actinidia07270, Actinidia16303, Actinidia23951, Actinidia24624, Actinidia26751, Actinidia19721, Actinidia20249, Actinidia31683, Actinidia14749, Actinidia22649, Actinidia38762,
Actinidia17700, Actinidia28668, Actinidia40270, Actinidia36937, Actinidia24588, Actinidia16967, Actinidia06390, Actinidia22060, Actinidia22645, Actinidia27084, Actinidia11115, Actinidia15498, Actinidia39874, Actinidia12178, Actinidia11578, Actinidia00156, Actinidia36473, Actinidia03494, Actinidia37929, Actinidia16664, Actinidia21363, Actinidia36055, Actinidia07588, Actinidia11212, Actinidia16725,
Actinidia19151, Actinidia35622, Actinidia04915, Actinidia23357, Actinidia14812, Actinidia30501, Actinidia27987, Actinidia36513, Actinidia39065, Actinidia17192, Actinidia04383, Actinidia17796, Actinidia14159, Actinidia24754, Actinidia02501, Actinidia20568, Actinidia26118, Actinidia19587, Actinidia07472, Actinidia13413, Actinidia34592, Actinidia13497, Actinidia38016, Actinidia33948, Actinidia04246,
Actinidia06183, Actinidia14797, Actinidia35652, Actinidia00229, Actinidia35862, Actinidia01091, Actinidia24568, Actinidia30078, Actinidia06476, Actinidia27447, Actinidia16348, Actinidia00557, Actinidia12772, Actinidia34327, Actinidia36145, Actinidia11468, Actinidia17132, Actinidia17181, Actinidia14782, Actinidia00119, Actinidia12781, Actinidia16797, Actinidia00152, Actinidia23533, Actinidia16923,
Actinidia08979, Actinidia28783, Actinidia01845, Actinidia32930, Actinidia07206, Actinidia03031, Actinidia19037, Actinidia14765, Actinidia19291, Actinidia40223, Actinidia08419, Actinidia35869, Actinidia38067, Actinidia03629, Actinidia27211, Actinidia04097, Actinidia03034, Actinidia07936, Actinidia10367, Actinidia05626, Actinidia21732, Actinidia03102, Actinidia28011, Actinidia09094, Actinidia39831,
Actinidia33671, Actinidia21486, Actinidia01457, Actinidia23550, Actinidia09577, Actinidia32151, Actinidia35753, Actinidia32878, Actinidia22315, Actinidia39081, Actinidia04877, Actinidia22775, Actinidia31877, Actinidia11660, Actinidia23855, Actinidia38619, Actinidia19560, Actinidia21142, Actinidia02153, Actinidia39870, Actinidia32602, Actinidia01208, Actinidia34061, Actinidia11081, Actinidia18850,
Actinidia11258, Actinidia12263, Actinidia16385, Actinidia02450, Actinidia26653, Actinidia21370, Actinidia00228, Actinidia10063, Actinidia37253, Actinidia20349, Actinidia12711, Actinidia05185, Actinidia00311, Actinidia19068, Actinidia25295, Actinidia38883, Actinidia08589, Actinidia07184, Actinidia10188, Actinidia30296, Actinidia26199, Actinidia15778, Actinidia24923, Actinidia03872, Actinidia08851,
Actinidia34109, Actinidia11340, Actinidia38734, Actinidia22685, Actinidia29867, Actinidia25958, Actinidia05321, Actinidia20755, Actinidia07142, Actinidia34353, Actinidia07373, Actinidia27422, Actinidia04029, Actinidia16248, Actinidia34350, Actinidia13373, Actinidia14673, Actinidia35451, Actinidia05851, Actinidia07786, Actinidia20081, Actinidia34694, Actinidia30516, Actinidia29920, Actinidia18755,
Actinidia12288, Actinidia10658, Actinidia04356, Actinidia05318, Actinidia10399, Actinidia05932, Actinidia32259, Actinidia20737, Actinidia31027, Actinidia30001, Actinidia39715, Actinidia09384, Actinidia06088, Actinidia03301, Actinidia24703, Actinidia17637, Actinidia20274, Actinidia26160, Actinidia34386, Actinidia22661, Actinidia37659, Actinidia20407, Actinidia12122, Actinidia10225, Actinidia17093,
Actinidia14109, Actinidia07276, Actinidia17488, Actinidia29721, Actinidia22766, Actinidia37759, Actinidia10882, Actinidia00347, Actinidia01760, Actinidia21910, Actinidia20790, Actinidia09436, Actinidia20919, Actinidia00562, Actinidia15130, Actinidia26457, Actinidia24950, Actinidia09563, Actinidia30321, Actinidia19164, Actinidia32365, Actinidia34585, Actinidia32705, Actinidia30339, Actinidia14455,
Actinidia34989, Actinidia18500, Actinidia14116, Actinidia40302, Actinidia29390, Actinidia08281, Actinidia09122, Actinidia16132, Actinidia18713, Actinidia35366, Actinidia07944, Actinidia04894, Actinidia35632, Actinidia31286, Actinidia06842, Actinidia21483, Actinidia14760, Actinidia12468, Actinidia06710, Actinidia31428, Actinidia33507, Actinidia04754, Actinidia04763, Actinidia14172, Actinidia18098,
Actinidia19689, Actinidia31327, Actinidia26747, Actinidia29634, Actinidia14268, Actinidia31749, Actinidia00564, Actinidia40342, Actinidia14518, Actinidia02336, Actinidia23189, Actinidia38255, Actinidia22771, Actinidia34417, Actinidia11321, Actinidia27089, Actinidia32471, Actinidia12603, Actinidia08025, Actinidia13429, Actinidia09432, Actinidia29792, Actinidia10704, Actinidia31197, Actinidia31704,
Actinidia18428, Actinidia36471, Actinidia12970, Actinidia09484, Actinidia09941, Actinidia30575, Actinidia37579, Actinidia25838, Actinidia08948, Actinidia35609, Actinidia09552, Actinidia06466, Actinidia07594, Actinidia26064, Actinidia28547, Actinidia02367, Actinidia30725, Actinidia06324, Actinidia31888, Actinidia17569, Actinidia24857, Actinidia11675, Actinidia33001, Actinidia05665, Actinidia35075,
Actinidia14905, Actinidia20161, Actinidia32055, Actinidia19170, Actinidia38886, Actinidia16576, Actinidia01744, Actinidia22208, Actinidia16148, Actinidia34793, Actinidia13821, Actinidia15591, Actinidia34159, Actinidia27364, Actinidia22857, Actinidia33844, Actinidia27737, Actinidia16788, Actinidia40247, Actinidia25535, Actinidia15760, Actinidia37599, Actinidia08905, Actinidia39370, Actinidia18776,
Actinidia20278, Actinidia37810, Actinidia06013, Actinidia32403, Actinidia17458, Actinidia31927, Actinidia23102, Actinidia25248, Actinidia25719, Actinidia24212, Actinidia12907

RNA biosynthesis > organelle machinery (96):
- Actinidia00031
- Actinidia00032
- Actinidia00033
- Actinidia00043
- Actinidia00044
- Actinidia00045
- Actinidia00093
- Actinidia00525
- Actinidia00676
- Actinidia00677
- Actinidia00679
- Actinidia00680
- Actinidia00681
- Actinidia00682
- Actinidia01307
- Actinidia02000
- Actinidia04338
- Actinidia04811
- Actinidia04949
- Actinidia05032
- Actinidia05419
- Actinidia05749
- Actinidia05831
- Actinidia06230
- Actinidia06827
- Actinidia07389
- Actinidia07757
- Actinidia07758
- Actinidia08183
- Actinidia08543
- Actinidia08666
- Actinidia08956
- Actinidia09169
- Actinidia09728
- Actinidia10152
- Actinidia12293
- Actinidia12586
- Actinidia12655
- Actinidia12657
- Actinidia12748
- Actinidia13438
- Actinidia13739
- Actinidia13799
- Actinidia14307
- Actinidia14308
- Actinidia14567
- Actinidia14758
- Actinidia15213
- Actinidia15630
- Actinidia17265
- Actinidia17820
- Actinidia17982
- Actinidia18093
- Actinidia18206
- Actinidia20590
- Actinidia20933
- Actinidia21278
- Actinidia21896
- Actinidia22375
- Actinidia24382
- Actinidia24515
- Actinidia25102
- Actinidia25626
- Actinidia26527
- Actinidia27198
- Actinidia27199
- Actinidia27769
- Actinidia28281
- Actinidia29144
- Actinidia29417
- Actinidia30017
- Actinidia30762
- Actinidia30891
- Actinidia30908
- Actinidia31649
- Actinidia31731
- Actinidia31934
- Actinidia32054
- Actinidia33144
- Actinidia33145
- Actinidia33406
- Actinidia33673
- Actinidia33767
- Actinidia34200
- Actinidia34232
- Actinidia34631
- Actinidia34852
- Actinidia35874
- Actinidia36104
- Actinidia36273
- Actinidia36274
- Actinidia36794
- Actinidia38576
- Actinidia39975
- Actinidia39977
- Actinidia40248

Identifier: 15
Child terms with annotated genes: RNA biosynthesis > DNA-dependent RNA polymerase (Pol) complexes (31); RNA biosynthesis > RNA polymerase I-dependent transcription (10); RNA biosynthesis > RNA polymerase II-dependent transcription (241); RNA biosynthesis > RNA polymerase III-dependent transcription (27); RNA biosynthesis > transcriptional regulation (2461); RNA biosynthesis > organelle machinery (96)
